Malonyl-CoA biosynthesis in Afifella marina DSM 2698

Class: Lipid metabolism. Proteins placed by automatic annotation (unreviewed entries).

Sub-pathway: malonyl-CoA from acetyl-CoA
Step 1 of 1: biotin carboxylase (EC 6.3.4.14). Genes: SAMN03080610_00453 (A0A1G5MC86)
  N(6)-biotinyl-L-lysyl-[protein] + hydrogencarbonate + ATP = N(6)-carboxybiotinyl-L-lysyl-[protein] + ADP + phosphate + H(+) [RHEA:13501]
Step 1 of 1: acetyl-CoA carboxytransferase (EC 2.1.3.15). Genes: accD (SAMN03080610_01861, A0A1G5NE84), accA (SAMN03080610_02827, A0A1G5NX08)
  N(6)-carboxybiotinyl-L-lysyl-[protein] + acetyl-CoA = N(6)-biotinyl-L-lysyl-[protein] + malonyl-CoA [RHEA:54728]
